Tetrahydrofolate interconversion in Actinobacillus lignieresii

Class: One-carbon metabolism. Proteins placed by automatic annotation (unreviewed entries).

Member: glycine hydroxymethyltransferase (EC 2.1.2.1). Genes: glyA (NCTC4191_01164, A0A380TZE7)
  (6R)-5,10-methylene-5,6,7,8-tetrahydrofolate + glycine + H2O = (6S)-5,6,7,8-tetrahydrofolate + L-serine [RHEA:15481]
Member: methylenetetrahydrofolate reductase (NADH) (EC 1.5.1.54); methylenetetrahydrofolate reductase [NAD(P)H] (EC 1.5.1.20). Genes: metF (NCTC4191_00445, A0A380TTY4)
  (6S)-5-methyl-5,6,7,8-tetrahydrofolate + NAD(+) = (6R)-5,10-methylene-5,6,7,8-tetrahydrofolate + NADH + H(+) [RHEA:19821]
Member: formate--tetrahydrofolate ligase (EC 6.3.4.3). Genes: fhs (NCTC4191_00874, A0A380TX70)
  (6S)-5,6,7,8-tetrahydrofolate + formate + ATP = (6R)-10-formyltetrahydrofolate + ADP + phosphate [RHEA:20221]
Member: methylenetetrahydrofolate dehydrogenase (NADP(+)) (EC 1.5.1.5); methenyltetrahydrofolate cyclohydrolase (EC 3.5.4.9). Genes: folD (NCTC4191_00395, A0A380TTG3)
  (6R)-5,10-methylene-5,6,7,8-tetrahydrofolate + NADP(+) = (6R)-5,10-methenyltetrahydrofolate + NADPH [RHEA:22812]
  (6R)-5,10-methenyltetrahydrofolate + H2O = (6R)-10-formyltetrahydrofolate + H(+) [RHEA:23700]
